Pyruvate metabolism - Streptomyces hawaiiensis
KEGG pathway shaw00620
Organism: Streptomyces hawaiiensis (Prokaryotes > Bacteria > Actinomycetota > Streptomyces)
Projected from a reference pathway through KEGG orthologs, so not all of it need apply to this organism.
Only part of this genome's gene assignments is listed here.
Class: Metabolism > Carbohydrate metabolism

Pyruvate oxidation, pyruvate => acetyl-CoA (module M00307, complete in this genome):
Step 1: Pyruvate + Thiamin diphosphate => 2-(alpha-Hydroxyethyl)thiamine diphosphate. Pyruvate + Thiamin diphosphate <=> 2-(alpha-Hydroxyethyl)thiamine diphosphate + CO2 (R00014, EC 1.2.4.1). Catalysed by pyruvate dehydrogenase E1 component: aceE (CEB94_12800).
Step 2: 2-(alpha-Hydroxyethyl)thiamine diphosphate + Enzyme N6-(lipoyl)lysine <=> [Dihydrolipoyllysine-residue acetyltransferase] S-acetyldihydrolipoyllysine + Thiamin diphosphate (R03270, EC 1.2.4.1). Catalysed by pyruvate dehydrogenase E1 component: aceE.
Step 3: [Dihydrolipoyllysine-residue acetyltransferase] S-acetyldihydrolipoyllysine <=> Acetyl-CoA + Enzyme N6-(dihydrolipoyl)lysine. Acetyl-CoA + Enzyme N6-(dihydrolipoyl)lysine <=> CoA + [Dihydrolipoyllysine-residue acetyltransferase] S-acetyldihydrolipoyllysine (R02569, EC 2.3.1.12). Catalysed by pyruvate dehydrogenase E2 component (dihydrolipoyllysine-residue acetyltransferase): sucB (CEB94_11825).
Alternative to steps 1-3: Pyruvate => Acetyl-CoA. Pyruvate + CoA + NAD+ <=> Acetyl-CoA + CO2 + NADH + H+ (R00209, EC 1.2.1.104). Catalysed by pyruvate dehydrogenase E1 component: aceE; dihydrolipoyl dehydrogenase: lpdA (CEB94_11820); pyruvate dehydrogenase E2 component (dihydrolipoyllysine-residue acetyltransferase): sucB. Alternatively: 2 Reduced ferredoxin + Acetyl-CoA + CO2 + 2 H+ <=> 2 Oxidized ferredoxin + Pyruvate + CoA (R01196, EC 1.2.7.11). Catalysed by 2-oxoglutarate/2-oxoacid ferredoxin oxidoreductase subunit alpha: CEB94_24285, CEB94_40225; 2-oxoglutarate/2-oxoacid ferredoxin oxidoreductase subunit beta: CEB94_24280, CEB94_40230.
Step 4: Enzyme N6-(dihydrolipoyl)lysine <=> Enzyme N6-(lipoyl)lysine. Enzyme N6-(dihydrolipoyl)lysine + NAD+ <=> Enzyme N6-(lipoyl)lysine + NADH + H+ (R07618, EC 1.8.1.4). Catalysed by dihydrolipoyl dehydrogenase: lpdA.

Further reactions:
Acetyl-CoA <=> Acetyl phosphate. Acetyl-CoA + Orthophosphate <=> CoA + Acetyl phosphate (R00230, EC 2.3.1.8). Catalysed by phosphate acetyltransferase: CEB94_28290.
Phosphoenolpyruvate => Pyruvate. ATP + Pyruvate <=> ADP + Phosphoenolpyruvate (R00200, EC 2.7.1.40). Catalysed by pyruvate kinase: pyk (CEB94_10860), pyk (CEB94_28280).
Acetyl-CoA => Acetoacetyl-CoA. 2 Acetyl-CoA <=> CoA + Acetoacetyl-CoA (R00238, EC 2.3.1.9). Catalysed by acetyl-CoA C-acetyltransferase: CEB94_03180, CEB94_10935, CEB94_12590, CEB94_16795, CEB94_23775, CEB94_28170, CEB94_35435.
Acetyl-CoA => (S)-Malate. (S)-Malate + CoA <=> Acetyl-CoA + H2O + Glyoxylate (R00472, EC 2.3.3.9). Catalysed by malate synthase: CEB94_32980.
(S)-Malate <=> Pyruvate. (S)-Malate + NAD+ <=> Pyruvate + CO2 + NADH + H+ (R00214, EC 1.1.1.38). Catalysed by malate dehydrogenase (oxaloacetate-decarboxylating): CEB94_03955, CEB94_16090, CEB94_27675.
Acetyl-CoA => alpha-Isopropylmalate. alpha-Isopropylmalate + CoA <=> Acetyl-CoA + 3-Methyl-2-oxobutanoic acid + H2O (R01213, EC 2.3.3.13). Catalysed by 2-isopropylmalate synthase: CEB94_28925.
Phosphoenolpyruvate => Pyruvate. Nucleoside triphosphate + Pyruvate <=> NDP + Phosphoenolpyruvate (R02320, EC 2.7.1.40). Catalysed by pyruvate kinase: pyk.
(S)-Malate <=> Fumarate. (S)-Malate <=> Fumarate + H2O (R01082, EC 4.2.1.2). Catalysed by fumarate hydratase, class II: aspA (CEB94_26435).
Acetaldehyde <=> Acetate. Acetaldehyde + NAD+ + H2O <=> Acetate + NADH + H+ (R00710, EC 1.2.1.3). Catalysed by aldehyde dehydrogenase (NAD+): CEB94_03745, CEB94_04525, CEB94_08980, CEB94_12530, CEB94_22845, CEB94_25795, CEB94_39985.
Ethanol <=> Acetaldehyde. Ethanol + NAD+ <=> Acetaldehyde + NADH + H+ (R00754, EC 1.1.1.1). Catalysed by S-(hydroxymethyl)glutathione dehydrogenase / alcohol dehydrogenase: CEB94_08975, CEB94_12445.
(R)-S-Lactoylglutathione <=> Methylglyoxal. (R)-S-Lactoylglutathione <=> Glutathione + Methylglyoxal (R02530, EC 4.4.1.5). Catalysed by lactoylglutathione lyase: CEB94_13755.

Modules complete in this genome:
Phosphate acetyltransferase-acetate kinase pathway, acetyl-CoA => acetate (M00579)
Pyruvate oxidation, pyruvate => acetyl-CoA (M00307)
